Organism: Homo sapiens

Predicted complexes listed under this subunit:
- [this subunit], OSGIN1, RPS6KA6 [hu.MAP3]
- HUNK, [this subunit], OSGIN1, RPS6KA6 [hu.MAP3]

Subunit: TUBA3E